Organism: Mus musculus (translated from human by orthology)

Regulation collected from pathway and interaction resources:
1. Foxp3 (Forkhead box protein P3) regulates transcription of [this gene product] [HTRIdb; PMID 20554955]
2. Binding partners, no direction known: AI593442 [HuRI, IntAct; PMID 25416956, 32296183]; Adamtsl3 [HuRI, IntAct; PMID 25416956, 32296183]; Adamtsl4 [HuRI, IntAct; PMID 25416956, 32296183]; Aldh3b1 [HuRI, InnateDB, IntAct; PMID 25416956, 32296183]; Bex1 [HuRI, IntAct; PMID 25416956, 32296183]; Bex2 [HuRI, IntAct; PMID 25416956, 32296183]; Bmp7 [HuRI, InnateDB; PMID 25416956]; Carhsp1 [HuRI, IntAct; PMID 25416956, 32296183]; Catsper1 [HuRI, IntAct; PMID 25416956, 32296183]; Chic2 [HuRI, IntAct; PMID 25416956, 32296183]; Chrd [HuRI, IntAct; PMID 25416956, 32296183]; Chrng [HINT, HuRI, IntAct; PMID 25910212, 25416956, 29892012, 32296183]; Cnnm3 [HuRI, IntAct; PMID 25416956, 32296183]; Col8a1 [HuRI, IntAct; PMID 25416956, 32296183]; Crct1 [HuRI, IntAct; PMID 25416956, 32296183]; Creb5 [HuRI, IntAct; PMID 25416956, 32296183]; Ddx6 [HuRI, IntAct; PMID 25416956, 32296183]; Dhrs1 [HuRI, IntAct; PMID 25416956, 32296183]; Dhx57 [HuRI, IntAct; PMID 25416956, 32296183]; Dmrt3 [HuRI, IntAct; PMID 25416956, 32296183]; Dock2 [HuRI, IntAct; PMID 25416956, 32296183]; Fars2 [HuRI, IntAct; PMID 25416956, 32296183]; Fbxw5 [HuRI, IntAct; PMID 25416956, 32296183]; Glrx3 [HuRI, IntAct; PMID 25416956, 32296183]; Gm14444 [HuRI, IntAct; PMID 25416956, 32296183]; Gm38119 [HuRI, IntAct; PMID 25416956, 29892012, 32296183]; Hhex [HuRI, IntAct; PMID 25416956, 32296183]; Hoxa1 [HuRI, IntAct; PMID 25416956, 32296183]; Hpcal1 [HuRI, IntAct; PMID 25416956, 32296183]; Hsd3b7 [HuRI, IntAct; PMID 25416956, 32296183]
3. Binding partners, no direction known: Igsf8 [HuRI, IntAct; PMID 25416956, 32296183]; Josd1 [HuRI, IntAct; PMID 25416956, 32296183]; Klhl38 [HuRI, IntAct; PMID 25416956, 32296183]; Krt20 [HuRI, IntAct; PMID 25416956, 32296183]; Krtap10-10 [HuRI, IntAct; PMID 25416956, 32296183]; Krtap10-20 [HuRI, IntAct; PMID 25416956, 32296183]; Krtap10-21 [HuRI, IntAct; PMID 25416956, 32296183]; Krtap10-22 [HuRI, IntAct; PMID 25416956, 32296183]; Krtap10-23 [HuRI, IntAct; PMID 25416956, 32296183]; Krtap10-24 [HuRI, IntAct; PMID 25416956, 32296183]; Krtap10-25 [HuRI, IntAct; PMID 25416956, 32296183]; Krtap10-26 [HuRI, IntAct; PMID 25416956, 32296183]; Krtap10-27 [HuRI, IntAct; PMID 25416956, 32296183]; [this gene product] [HuRI, IntAct; PMID 25416956, 32296183]; Krtap10-29 [HuRI, IntAct; PMID 25416956, 32296183]; Krtap10-30 [HuRI, IntAct; PMID 25416956, 32296183]; Krtap10-31 [HuRI, IntAct; PMID 25416956, 32296183]; Krtap10-32 [HuRI, IntAct; PMID 25416956, 32296183]; Krtap10-33 [HuRI, IntAct; PMID 25416956, 32296183]; Krtap10-34 [HuRI, IntAct; PMID 25416956, 32296183]; Krtap10-4 [HuRI, IntAct; PMID 25416956, 32296183]; Krtap12-1 [HuRI, IntAct; PMID 25416956, 32296183]; Krtap12-20 [HuRI, IntAct; PMID 25416956, 32296183]; Krtap12-21 [HuRI, IntAct; PMID 25416956, 32296183]; Krtap12-22 [HuRI, IntAct; PMID 25416956, 32296183]; Krtap12-23 [HuRI, IntAct; PMID 25416956, 32296183]; Krtap3-2 [HuRI, IntAct; PMID 25416956, 32296183]; Krtap4-13 [HuRI, IntAct; PMID 25416956, 32296183]; Krtap4-2 [HuRI, IntAct; PMID 25416956, 32296183]; Krtap4-24 [HuRI, IntAct; PMID 25416956, 32296183]
4. Binding partners, no direction known: Krtap4-25 [HuRI, IntAct; PMID 25416956, 32296183]; Krtap4-26 [HuRI, IntAct; PMID 25416956, 32296183]; Krtap4-6 [HuRI, IntAct; PMID 25416956, 32296183]; Krtap4-7 [HuRI, IntAct; PMID 25416956, 32296183]; Krtap5-20 [HuRI, IntAct; PMID 25416956, 32296183]; Krtap5-21 [HuRI, IntAct; PMID 25416956, 32296183]; Krtap5-24 [HuRI, IntAct; PMID 25416956, 32296183]; Krtap5-25 [HuRI, IntAct; PMID 25416956, 32296183]; Krtap5-4 [HuRI, IntAct; PMID 25416956, 32296183]; Krtap5-5 [HuRI, IntAct; PMID 25416956, 32296183]; Krtap9-1 [HuRI, IntAct; PMID 25416956, 32296183]; Krtap9-20 [HuRI, IntAct; PMID 25416956, 32296183]; Krtap9-21 [HuRI, IntAct; PMID 25416956, 32296183]; Krtap9-22 [HuRI, IntAct; PMID 25416956, 32296183]; Lce1a1 [HuRI, IntAct; PMID 25416956, 29892012, 32296183]; Lce1a2 [HuRI, IntAct; PMID 25416956, 29892012, 32296183]; Lce1b [HuRI, IntAct; PMID 25416956, 29892012, 32296183]; Lce1c [HuRI, IntAct; PMID 25416956, 29892012, 32296183]; Lce1d [HuRI, IntAct; PMID 25416956, 29892012, 32296183]; Lce1e [HuRI, IntAct; PMID 25416956, 29892012, 32296183]; Lce1f [HuRI, IntAct; PMID 25416956, 29892012, 32296183]; Lce1g [HuRI, IntAct; PMID 25416956, 29892012, 32296183]; Lce1i [HuRI, IntAct; PMID 25416956, 29892012, 32296183]; Lce1k [HuRI, IntAct; PMID 25416956, 29892012, 32296183]; Lce1l [HuRI, IntAct; PMID 25416956, 29892012, 32296183]; Lce3a [HuRI, IntAct; PMID 25416956, 32296183]; Lce3b [HuRI, IntAct; PMID 25416956, 32296183]; Lce3c [HuRI, IntAct; PMID 25416956, 32296183]; Lce3d [HuRI, IntAct; PMID 25416956, 32296183]; Lce3e [HuRI, IntAct; PMID 25416956, 32296183]
5. Binding partners, no direction known: Lce3f [HuRI, IntAct; PMID 25416956, 32296183]; Mapkbp1 [HuRI, IntAct; PMID 25416956, 32296183]; Meox2 [HuRI, IntAct; PMID 25416956]; Mxi1 [HuRI, IntAct; PMID 25416956, 32296183]; Naxd [HuRI, IntAct; PMID 25416956, 32296183]; Npdc1 [HuRI, IntAct; PMID 25416956, 32296183]; Nufip2 [HuRI, IntAct; PMID 25416956, 32296183]; Otx1 [HuRI, IntAct; PMID 25416956, 32296183]; Prkab2 [HuRI, IntAct; PMID 25416956, 32296183]; Prpf31 [HINT, HuRI, IntAct; PMID 25910212, 25416956, 32296183]; Prr13 [HuRI, IntAct; PMID 25416956, 32296183]; Ptpmt1 [HuRI, IntAct; PMID 25416956, 32296183]; Scnm1 [HuRI, IntAct; PMID 25416956, 32296183]; Slc23a1 [HuRI, IntAct; PMID 25416956, 29892012]; Slc6a20a [HuRI, IntAct; PMID 25416956, 32296183]; Smcp [HuRI, IntAct; PMID 25416956, 32296183]; Spry1 [HuRI, IntAct; PMID 25416956, 32296183]; Stk16 [HuRI, IntAct; PMID 25416956, 32296183]; Susd6 [HuRI, IntAct; PMID 25416956, 32296183]; Thap7 [HuRI, IntAct; PMID 25416956, 32296183]; Tle5 [HuRI, InnateDB; PMID 25416956]; Utp23 [HuRI, IntAct; PMID 25416956, 32296183]; Uxt [HuRI, IntAct; PMID 25416956, 32296183]; Wif1 [HuRI, IntAct; PMID 25416956, 32296183]; Zbtb24 [HuRI, IntAct; PMID 25416956, 32296183]; Zbtb9 [HuRI, IntAct; PMID 25416956, 32296183]; Znf473 [HuRI, IntAct; PMID 25416956, 32296183]; Zscan21 [HuRI, IntAct; PMID 25416956, 32296183]

Target: Krtap10-28
Identifier: A0A1W2P7W0